Organism: Malikia granosa. Proteins placed by automatic annotation (unreviewed entries).

Sub-pathway: succinyl-CoA from propanoyl-CoA
Step 1 of 3: propionyl-CoA carboxylase (EC 6.4.1.3). Genes: accC (C6P64_10960, A0A2S9K450)
  propanoyl-CoA + hydrogencarbonate + ATP = (S)-methylmalonyl-CoA + ADP + phosphate + H(+) [RHEA:23720]

Pathway: propanoyl-CoA degradation (metabolic intermediate metabolism) in Malikia granosa.
